Organism: Zea mays
Source: MapMan bin assignment (MapMan store resource 537)

Genes assigned to this bin (1):
- LOC606473 (acetylcholinesterase 1)

MapMan bin: Cell wall organisation > hemicellulose > xyloglucan > modification and degradation > alpha-L-fucosidase (FXG)
Identifier: 21.2.1.2.7
Parent bin: Cell wall organisation > hemicellulose > xyloglucan > modification and degradation
